Pathway: Fatty acid degradation - Sphingomonas donggukensis
KEGG pathway sdon00071
Organism: Sphingomonas donggukensis (Prokaryotes > Bacteria > Alphaproteobacteria > Sphingomonas)
Projected from a reference pathway through KEGG orthologs, so not all of it need apply to this organism.
Class: Metabolism > Lipid metabolism

beta-Oxidation (module M00087, complete in this genome)
(1) Palmitoyl-CoA => trans-Hexadec-2-enoyl-CoA. Palmitoyl-CoA + FAD <=> trans-Hexadec-2-enoyl-CoA + FADH2 (R01279, EC 1.3.8.7, 1.3.8.8). Catalysed by acyl-CoA dehydrogenase: M9980_04770; long-chain-acyl-CoA dehydrogenase: M9980_07890.
(2) trans-Hexadec-2-enoyl-CoA <=> (S)-3-Hydroxyhexadecanoyl-CoA. (S)-3-Hydroxyhexadecanoyl-CoA <=> trans-Hexadec-2-enoyl-CoA + H2O (R04738, EC 4.2.1.17). Catalysed by enoyl-CoA hydratase: M9980_02360.
(3) (S)-3-Hydroxyhexadecanoyl-CoA <=> 3-Oxopalmitoyl-CoA. (S)-3-Hydroxyhexadecanoyl-CoA + NAD+ <=> 3-Oxopalmitoyl-CoA + NADH + H+ (R04737, EC 1.1.1.35). Catalysed by 3-hydroxyacyl-CoA dehydrogenase: M9980_04810.
(4) 3-Oxopalmitoyl-CoA <=> Tetradecanoyl-CoA + Acetyl-CoA. Tetradecanoyl-CoA + Acetyl-CoA <=> CoA + 3-Oxopalmitoyl-CoA (R03991, EC 2.3.1.16). Catalysed by acetyl-CoA acyltransferase: M9980_09570, M9980_13350, M9980_14180.
(5) Tetradecanoyl-CoA => trans-Tetradec-2-enoyl-CoA. Tetradecanoyl-CoA + FAD <=> trans-Tetradec-2-enoyl-CoA + FADH2 (R03990, EC 1.3.8.7, 1.3.8.8). Catalysed by acyl-CoA dehydrogenase: M9980_04770; long-chain-acyl-CoA dehydrogenase: M9980_07890.
(6) trans-Tetradec-2-enoyl-CoA <=> (S)-3-Hydroxytetradecanoyl-CoA. (S)-3-Hydroxytetradecanoyl-CoA <=> trans-Tetradec-2-enoyl-CoA + H2O (R04740, EC 4.2.1.17). Catalysed by enoyl-CoA hydratase: M9980_02360.
(7) (S)-3-Hydroxytetradecanoyl-CoA <=> 3-Oxotetradecanoyl-CoA. (S)-3-Hydroxytetradecanoyl-CoA + NAD+ <=> 3-Oxotetradecanoyl-CoA + NADH (R04739, EC 1.1.1.35). Catalysed by 3-hydroxyacyl-CoA dehydrogenase: M9980_04810.
(8) 3-Oxotetradecanoyl-CoA <=> Lauroyl-CoA + Acetyl-CoA. Lauroyl-CoA + Acetyl-CoA <=> CoA + 3-Oxotetradecanoyl-CoA (R03858, EC 2.3.1.16). Catalysed by acetyl-CoA acyltransferase: M9980_09570, M9980_13350, M9980_14180.
(9) Lauroyl-CoA => 2-trans-Dodecenoyl-CoA. Lauroyl-CoA + FAD <=> 2-trans-Dodecenoyl-CoA + FADH2 (R03857, EC 1.3.8.7, 1.3.8.8). Catalysed by acyl-CoA dehydrogenase: M9980_04770; long-chain-acyl-CoA dehydrogenase: M9980_07890.
(10) 2-trans-Dodecenoyl-CoA <=> (S)-3-Hydroxydodecanoyl-CoA. (S)-3-Hydroxydodecanoyl-CoA <=> 2-trans-Dodecenoyl-CoA + H2O (R04170, EC 4.2.1.17). Catalysed by enoyl-CoA hydratase: M9980_02360.
(11) (S)-3-Hydroxydodecanoyl-CoA <=> 3-Oxododecanoyl-CoA. (S)-3-Hydroxydodecanoyl-CoA + NAD+ <=> 3-Oxododecanoyl-CoA + NADH + H+ (R04741, EC 1.1.1.35). Catalysed by 3-hydroxyacyl-CoA dehydrogenase: M9980_04810.
(12) 3-Oxododecanoyl-CoA <=> Decanoyl-CoA + Acetyl-CoA. Decanoyl-CoA + Acetyl-CoA <=> CoA + 3-Oxododecanoyl-CoA (R04742, EC 2.3.1.16). Catalysed by acetyl-CoA acyltransferase: M9980_09570, M9980_13350, M9980_14180.
(13) Decanoyl-CoA => trans-Dec-2-enoyl-CoA. Decanoyl-CoA + FAD <=> trans-Dec-2-enoyl-CoA + FADH2 (R04754, EC 1.3.8.7, 1.3.8.8). Catalysed by acyl-CoA dehydrogenase: M9980_04770; long-chain-acyl-CoA dehydrogenase: M9980_07890.
(14) trans-Dec-2-enoyl-CoA <=> (S)-Hydroxydecanoyl-CoA. (S)-Hydroxydecanoyl-CoA <=> trans-Dec-2-enoyl-CoA + H2O (R04744, EC 4.2.1.17). Catalysed by enoyl-CoA hydratase: M9980_02360.
(15) (S)-Hydroxydecanoyl-CoA <=> 3-Oxodecanoyl-CoA. (S)-Hydroxydecanoyl-CoA + NAD+ <=> 3-Oxodecanoyl-CoA + NADH + H+ (R04743, EC 1.1.1.35). Catalysed by 3-hydroxyacyl-CoA dehydrogenase: M9980_04810.
(16) 3-Oxodecanoyl-CoA <=> Octanoyl-CoA + Acetyl-CoA. Octanoyl-CoA + Acetyl-CoA <=> CoA + 3-Oxodecanoyl-CoA (R03778, EC 2.3.1.16). Catalysed by acetyl-CoA acyltransferase: M9980_09570, M9980_13350, M9980_14180.
(17) Octanoyl-CoA => trans-Oct-2-enoyl-CoA. Octanoyl-CoA + FAD <=> trans-Oct-2-enoyl-CoA + FADH2 (R03777, EC 1.3.8.7, 1.3.8.8). Catalysed by acyl-CoA dehydrogenase: M9980_04770; long-chain-acyl-CoA dehydrogenase: M9980_07890.
(18) trans-Oct-2-enoyl-CoA <=> (S)-3-Hydroxyoctanoyl-CoA. (S)-3-Hydroxyoctanoyl-CoA <=> trans-Oct-2-enoyl-CoA + H2O (R04746, EC 4.2.1.17). Catalysed by enoyl-CoA hydratase: M9980_02360.
(19) (S)-3-Hydroxyoctanoyl-CoA <=> 3-Oxooctanoyl-CoA. (S)-3-Hydroxyoctanoyl-CoA + NAD+ <=> 3-Oxooctanoyl-CoA + NADH + H+ (R04745, EC 1.1.1.35). Catalysed by 3-hydroxyacyl-CoA dehydrogenase: M9980_04810.
(20) 3-Oxooctanoyl-CoA <=> Hexanoyl-CoA + Acetyl-CoA. Hexanoyl-CoA + Acetyl-CoA <=> CoA + 3-Oxooctanoyl-CoA (R04747, EC 2.3.1.16). Catalysed by acetyl-CoA acyltransferase: M9980_09570, M9980_13350, M9980_14180.
(21) Hexanoyl-CoA => trans-Hex-2-enoyl-CoA. Hexanoyl-CoA + FAD <=> trans-Hex-2-enoyl-CoA + FADH2 (R04751, EC 1.3.8.7, 1.3.8.8). Catalysed by acyl-CoA dehydrogenase: M9980_04770; long-chain-acyl-CoA dehydrogenase: M9980_07890.
(22) trans-Hex-2-enoyl-CoA <=> (S)-Hydroxyhexanoyl-CoA. (S)-Hydroxyhexanoyl-CoA <=> trans-Hex-2-enoyl-CoA + H2O (R04749, EC 4.2.1.17). Catalysed by enoyl-CoA hydratase: M9980_02360.
(23) (S)-Hydroxyhexanoyl-CoA <=> 3-Oxohexanoyl-CoA. (S)-Hydroxyhexanoyl-CoA + NAD+ <=> 3-Oxohexanoyl-CoA + NADH + H+ (R04748, EC 1.1.1.35). Catalysed by 3-hydroxyacyl-CoA dehydrogenase: M9980_04810.
(24) 3-Oxohexanoyl-CoA <=> Butanoyl-CoA + Acetyl-CoA. Acetyl-CoA + Butanoyl-CoA <=> CoA + 3-Oxohexanoyl-CoA (R01177, EC 2.3.1.16, 2.3.1.9). Catalysed by acetyl-CoA C-acetyltransferase: M9980_01500, M9980_03445, M9980_09570, M9980_13350, M9980_14180.
(25) Butanoyl-CoA => Crotonoyl-CoA. Butanoyl-CoA + FAD <=> FADH2 + Crotonoyl-CoA (R01175, EC 1.3.8.7). Catalysed by acyl-CoA dehydrogenase: M9980_04770.
(26) Crotonoyl-CoA <=> (S)-3-Hydroxybutanoyl-CoA. (S)-3-Hydroxybutanoyl-CoA <=> Crotonoyl-CoA + H2O (R03026, EC 4.2.1.17). Catalysed by enoyl-CoA hydratase: M9980_02360.
(27) (S)-3-Hydroxybutanoyl-CoA <=> Acetoacetyl-CoA. (S)-3-Hydroxybutanoyl-CoA + NAD+ <=> Acetoacetyl-CoA + NADH + H+ (R01975, EC 1.1.1.35). Catalysed by 3-hydroxyacyl-CoA dehydrogenase: M9980_04810.
(28) Acetoacetyl-CoA <=> Acetyl-CoA. 2 Acetyl-CoA <=> CoA + Acetoacetyl-CoA (R00238, EC 2.3.1.16, 2.3.1.9). Catalysed by acetyl-CoA C-acetyltransferase: M9980_01500, M9980_03445, M9980_09570, M9980_13350, M9980_14180.

Further reactions
  Hexadecanoic acid <=> Palmitoyl-CoA. ATP + Hexadecanoic acid + CoA <=> AMP + Palmitoyl-CoA + Diphosphate (R01280, EC 6.2.1.3). Catalysed by long-chain-fatty-acid---CoA ligase: M9980_02170, M9980_07950.
  Glutaryl-CoA => Crotonoyl-CoA. Glutaryl-CoA + FAD <=> FADH2 + Crotonoyl-CoA + CO2 (R02487, EC 1.3.8.6). Catalysed by glutaryl-CoA dehydrogenase: M9980_00310.
  Primary alcohol <=> Aldehyde. Primary alcohol + NAD+ <=> Aldehyde + NADH + H+ (R00623, EC 1.1.1.1). Catalysed by S-(hydroxymethyl)glutathione dehydrogenase / alcohol dehydrogenase: M9980_04775, M9980_08725.
  Aldehyde <=> Fatty acid. Aldehyde + NAD+ + H2O <=> Fatty acid + NADH + H+ (R00631, EC 1.2.1.3). Catalysed by aldehyde dehydrogenase (NAD+): M9980_13445.
  Fatty acid => alpha-Hydroxy fatty acid. [Reduced NADPH---hemoprotein reductase] + Fatty acid + Oxygen <=> alpha-Hydroxy fatty acid + [Oxidized NADPH---hemoprotein reductase] + H2O (R04121, EC 1.14.14.1). Catalysed by cytochrome P450 / NADPH-cytochrome P450 reductase: M9980_08280.
  Oxidized rubredoxin => Reduced rubredoxin. 2 Reduced rubredoxin + NAD+ + H+ <=> 2 Oxidized rubredoxin + NADH (R02000, EC 1.18.1.3). Catalysed by 3-phenylpropionate/trans-cinnamate dioxygenase ferredoxin reductase component: M9980_13165.

Modules complete in this genome
  beta-Oxidation, acyl-CoA synthesis (M00086)
  beta-Oxidation (M00087)
